Pathway: Monobactam biosynthesis - Tsukamurella pulmonis
KEGG pathway tpul00261
Organism: Tsukamurella pulmonis (Prokaryotes > Bacteria > Actinomycetota > Tsukamurella)
Projected from a reference pathway through KEGG orthologs, so not all of it need apply to this organism.
Class: Metabolism > Biosynthesis of other secondary metabolites

Monobactams are beta-lactam antibiotics containing a monocyclic beta-lactam nucleus, which is structurally different from penicillin and cephalosporin core structures with another fused ring. This diagram shows biosynthesis of nocardicin A, a naturally occurring monobactam, via the pentapeptide formed by condensation of L-4-hydroxyphenylglycine (L-pHPG), L-arginine and L-serine. Other naturally occurring monobactams are also shown but the biosynthetic pathway is not yet fully characterized. Sulfazecin and other 3-aminomonobactamic acid derivatives are derived from serine or threonine, and tabtoxinine-beta-lactam is a phytotoxin. Aztreonam, a synthetic monobactam originally isolated as SQ 26,180 from Chromobacterium violaceum, is the first clinically used monobactam.

## Reactions
L-4-Hydroxyphenylglycine + L-Arginine + L-Serine => Nocardicin G. 5 ATP + 3 L-4-Hydroxyphenylglycine + L-Arginine + L-Serine + H2O <=> 5 AMP + 5 Diphosphate + Nocardicin G + L-4-Hydroxyphenylglycyl-L-arginine (R10880). Catalysed by MbtH protein: TPB0596_40300, TPB0596_43500.
L-Aspartate => 4-Phospho-L-aspartate. ATP + L-Aspartate <=> ADP + 4-Phospho-L-aspartate (R00480, EC 2.7.2.4). Catalysed by aspartate kinase: TPB0596_43470.
Sulfate => Adenylyl sulfate. ATP + Sulfate <=> Diphosphate + Adenylyl sulfate (R00529, EC 2.7.7.4). Catalysed by bifunctional enzyme CysN/CysC: TPB0596_39100; sulfate adenylyltransferase subunit 1: TPB0596_17000; sulfate adenylyltransferase subunit 2: TPB0596_17010, TPB0596_39110.
Pyruvate + L-Aspartate 4-semialdehyde => (2S,4S)-4-Hydroxy-2,3,4,5-tetrahydrodipicolinate. L-Aspartate 4-semialdehyde + Pyruvate <=> (2S,4S)-4-Hydroxy-2,3,4,5-tetrahydrodipicolinate + H2O (R10147, EC 4.3.3.7). Catalysed by 4-hydroxy-tetrahydrodipicolinate synthase: dapA_1 (TPB0596_24510), dapA_2 (TPB0596_28260), TPB0596_43120.
(2S,4S)-4-Hydroxy-2,3,4,5-tetrahydrodipicolinate => 2,3,4,5-Tetrahydrodipicolinate. 2,3,4,5-Tetrahydrodipicolinate + NAD+ + H2O <=> (2S,4S)-4-Hydroxy-2,3,4,5-tetrahydrodipicolinate + NADH + H+ (R04198, EC 1.17.1.8). Catalysed by 4-hydroxy-tetrahydrodipicolinate reductase: dapB (TPB0596_28320).
(2S,4S)-4-Hydroxy-2,3,4,5-tetrahydrodipicolinate => 2,3,4,5-Tetrahydrodipicolinate. 2,3,4,5-Tetrahydrodipicolinate + NADP+ + H2O <=> (2S,4S)-4-Hydroxy-2,3,4,5-tetrahydrodipicolinate + NADPH + H+ (R04199, EC 1.17.1.8). Catalysed by 4-hydroxy-tetrahydrodipicolinate reductase: dapB.
(S)-4-Hydroxymandelate => 4-Hydroxyphenylglyoxylate. (S)-4-Hydroxymandelate + Oxygen <=> 4-Hydroxyphenylglyoxylate + Hydrogen peroxide (R06633, EC 1.1.3.46). Catalysed by 4-hydroxymandelate oxidase: TPB0596_35140.

## Other genes on the map
asd (TPB0596_43460): aspartate-semialdehyde dehydrogenase [K00133; EC 1.2.1.11]

## Compounds on the reference map, across all species
S-Adenosyl-L-methionine; Pyruvate; L-Aspartate; Sulfate; L-Arginine; L-Serine; L-Tyrosine; L-Threonine; Adenylyl sulfate; L-Aspartate 4-semialdehyde; Isonocardicin A; 3-(4-Hydroxyphenyl)pyruvate; Nocardicin E; Nocardicin A; 4-Phospho-L-aspartate; (S)-4-Hydroxymandelate; 4-Hydroxyphenylglyoxylate; 2,3,4,5-Tetrahydrodipicolinate; N-Acetyl-L-2-amino-6-oxopimelate; L-4-Hydroxyphenylglycine; SQ 26180; Nocardicin C; Isonocardicin C; Nocardicin G; (2S,4S)-4-Hydroxy-2,3,4,5-tetrahydrodipicolinate; C20911; C20912; C20913; C20914; C20915; C20916; Tabtoxin; Tabtoxinine-beta-lactam; Isotabtoxin; Tabtoxinine-delta-lactam; N1-Acetyl-tabtoxinine-beta-lactam; Sulfazecin; MM 42842; 3alpha-Hydroxy-3-aminoacylmonobactamic acid

## Related pathways
Alanine, aspartate and glutamate metabolism; Glycine, serine and threonine metabolism; Lysine biosynthesis; Phenylalanine, tyrosine and tryptophan biosynthesis
